Galactose metabolism in Ladona fulva

Class: Carbohydrate metabolism. Proteins placed by automatic annotation (unreviewed entries).

Member: aldose 1-epimerase (EC 5.1.3.3). Genes: J437_LFUL002992 (A0A8K0JV14)
  alpha-D-glucose = beta-D-glucose [RHEA:10264]
  alpha-D-galactose = beta-D-galactose [RHEA:28675]
Member: UDP-glucose--hexose-1-phosphate uridylyltransferase (EC 2.7.7.12). Genes: J437_LFUL015403 (A0A8K0KLW0)
  alpha-D-galactose 1-phosphate + UDP-alpha-D-glucose = alpha-D-glucose 1-phosphate + UDP-alpha-D-galactose [RHEA:13989]
Member: UDP-glucose 4-epimerase (EC 5.1.3.2); UDP-N-acetylglucosamine 4-epimerase (EC 5.1.3.7). Genes: J437_LFUL006901 (A0A8K0K2A1)
  UDP-alpha-D-glucose = UDP-alpha-D-galactose [RHEA:22168]
  UDP-N-acetyl-alpha-D-glucosamine = UDP-N-acetyl-alpha-D-galactosamine [RHEA:20517]
Member: aldose 1-epimerase (EC 5.1.3.3). Genes: J437_LFUL008360 (A0A8K0K6M0)
  alpha-D-galactose = beta-D-galactose [RHEA:28675]
